PSMD14: predicted functional interactions
Reactome functional interaction network. Organism: Homo sapiens.

PSMD14 has a predicted functional interaction (classifier score) with ABRAXAS2 (0.91), ATP5F1A (0.89), CCT4 (0.89), CYLD (0.92), DDI1 (0.92), DDI2 (0.94), ECPAS (0.91), ENO1 (0.89), FAF2 (0.90), FANCD2 (0.91), GOT2 (0.89), HSP90AA1 (0.92), HUWE1 (0.90), PLAA (0.89), PSMB10 (0.92), PSMB11 (0.90), PSMB8 (0.97), PSMB9 (0.97), PSMD9 (0.97), PSME1 (0.96), PSME2 (0.97), PSME3 (0.98), RAD23A (0.92), RAD23B (0.93), RNF20 (0.89), RPA1 (0.93), RUVBL1 (0.89), SOD1 (0.89), TCP1 (0.91), TXNL1 (0.90), UBA1 (0.94), UBE3C (0.90), UBQLN1 (0.98), UBQLN2 (0.95), UBQLN4 (0.95), USP25 (0.91), VCP (0.98).